One subsystem of EMBL GEMs Kibdelosporangium aridum DSM 43828, a genome-scale metabolic model of Kibdelosporangium aridum DSM 43828: 127 reactions and 93 genes.
The model file names no subsystems; reactions are grouped by the subsystem or pathway that their identifiers have in BiGG, VMH, KEGG or MetaCyc, so a group may be only a fragment of its pathway.

reaction | equation | compartment | EC | gene rule | PMID
2-Acyl-sn-glycero-3-phosphoethanolamine (n-C12:0) transporter via facilitated diffusion (periplasm) | 2-Acyl-sn-glycero-3-phosphoethanolamine (n-C12:0) [periplasm] → 2-Acyl-sn-glycero-3-phosphoethanolamine (n-C12:0) [cytosol] | several | - | - | -
2-Acyl-sn-glycero-3-phosphoethanolamine (n-C14:0) transporter via facilitated diffusion (periplasm) | 2-Acyl-sn-glycero-3-phosphoethanolamine (n-C14:0) [periplasm] → 2-Acyl-sn-glycero-3-phosphoethanolamine (n-C14:0) [cytosol] | several | - | - | -
2-Acyl-sn-glycero-3-phosphoethanolamine (n-C14:1) transporter via facilitated diffusion (periplasm) | 2-Acyl-sn-glycero-3-phosphoethanolamine (n-C14:1) [periplasm] → 2-Acyl-sn-glycero-3-phosphoethanolamine (n-C14:1) [cytosol] | several | - | - | -
2-Acyl-sn-glycero-3-phosphoethanolamine (n-C16:0) transporter via facilitated diffusion (periplasm) | 2-Acyl-sn-glycero-3-phosphoethanolamine (n-C16:0) [periplasm] → 2-Acyl-sn-glycero-3-phosphoethanolamine (n-C16:0) [cytosol] | several | - | - | -
2-Acyl-sn-glycero-3-phosphoethanolamine (n-C16:1) transporter via facilitated diffusion (periplasm) | 2-Acyl-sn-glycero-3-phosphoethanolamine (n-C16:1) [periplasm] → 2-Acyl-sn-glycero-3-phosphoethanolamine (n-C16:1) [cytosol] | several | - | - | -
2-Acyl-sn-glycero-3-phosphoethanolamine (n-C18:0) transporter via facilitated diffusion (periplasm) | 2-Acyl-sn-glycero-3-phosphoethanolamine (n-C18:0) [periplasm] → 2-Acyl-sn-glycero-3-phosphoethanolamine (n-C18:0) [cytosol] | several | - | - | -
2-Acyl-sn-glycero-3-phosphoethanolamine (n-C18:1) transporter via facilitated diffusion (periplasm) | 2-Acyl-sn-glycero-3-phosphoethanolamine (n-C18:1) [periplasm] → 2-Acyl-sn-glycero-3-phosphoethanolamine (n-C18:1) [cytosol] | several | - | - | -
2-Acyl-sn-glycero-3-phosphoglycerol (n-C12:0) transporter via facilitated diffusion (periplasm) | 2-Acyl-sn-glycero-3-phosphoglycerol (n-C12:0) [periplasm] → 2-Acyl-sn-glycero-3-phosphoglycerol (n-C12:0) [cytosol] | several | - | - | -
2-Acyl-sn-glycero-3-phosphoglycerol (n-C14:0) transporter via facilitated diffusion (periplasm) | 2-Acyl-sn-glycero-3-phosphoglycerol (n-C14:0) [periplasm] → 2-Acyl-sn-glycero-3-phosphoglycerol (n-C14:0) [cytosol] | several | - | - | -
2-Acyl-sn-glycero-3-phosphoglycerol (n-C14:1) transporter via facilitated diffusion (periplasm) | 2-Acyl-sn-glycero-3-phosphoglycerol (n-C14:1) [periplasm] → 2-Acyl-sn-glycero-3-phosphoglycerol (n-C14:1) [cytosol] | several | - | - | -
2-Acyl-sn-glycero-3-phosphoglycerol (n-C16:0) transporter via facilitated diffusion (periplasm) | 2-Acyl-sn-glycero-3-phosphoglycerol (n-C16:0) [periplasm] → 2-Acyl-sn-glycero-3-phosphoglycerol (n-C16:0) [cytosol] | several | - | - | -
2-Acyl-sn-glycero-3-phosphoglycerol (n-C16:1) transporter via facilitated diffusion (periplasm) | 2-Acyl-sn-glycero-3-phosphoglycerol (n-C16:1) [periplasm] → 2-Acyl-sn-glycero-3-phosphoglycerol (n-C16:1) [cytosol] | several | - | - | -
2-Acyl-sn-glycero-3-phosphoglycerol (n-C18:0) transporter via facilitated diffusion (periplasm) | 2-Acyl-sn-glycero-3-phosphoglycerol (n-C18:0) [periplasm] → 2-Acyl-sn-glycero-3-phosphoglycerol (n-C18:0) [cytosol] | several | - | - | -
2-Acyl-sn-glycero-3-phosphoglycerol (n-C18:1) transporter via facilitated diffusion (periplasm) | 2-Acyl-sn-glycero-3-phosphoglycerol (n-C18:1) [periplasm] → 2-Acyl-sn-glycero-3-phosphoglycerol (n-C18:1) [cytosol] | several | - | - | -
2DHGLCNkt tpp | H+ [periplasm] + 2-Dehydro-D-gluconate [periplasm] → H+ [cytosol] + 2-Dehydro-D-gluconate [cytosol] | several | - | - | -
3OXOADPt LPAREN pp RPAREN | H+ [periplasm] + 3-Oxoadipate [periplasm] ⇌ H+ [cytosol] + 3-Oxoadipate [cytosol] | several | - | WP_084434044.1 | -
4-hydroxybenzoaldehyde transport in via proton symport  (periplasm) | H+ [periplasm] + 4-Hydroxybenzaldehyde [periplasm] → H+ [cytosol] + 4-Hydroxybenzaldehyde [cytosol] | several | - | - | -
4 hydroxyphenylacetate transport in via proton symport periplasm | H+ [periplasm] + 4-Hydroxyphenylacetate [periplasm] → H+ [cytosol] + 4-Hydroxyphenylacetate [cytosol] | several | - | WP_084432434.1 or WP_084434715.1 | -
5-Dehydro-D-gluconate transport via proton symport, reversible (periplasm) | 5-Dehydro-D-gluconate [periplasm] + H+ [periplasm] ⇌ 5-Dehydro-D-gluconate [cytosol] + H+ [cytosol] | several | - | WP_033389375.1 | -
4-aminobutyrate transport in via proton symport (periplasm) | 4-Aminobutanoate [periplasm] + H+ [periplasm] → 4-Aminobutanoate [cytosol] + H+ [cytosol] | several | - | WP_084424480.1 | -
Acetate reversible transport via proton symport (periplasm) | Acetate [periplasm] + H+ [periplasm] ⇌ Acetate [cytosol] + H+ [cytosol] | several | - | WP_033392282.1 or WP_084430901.1 | -
Na+/Acetate symport (periplasm) | Acetate [periplasm] + Sodium [periplasm] ⇌ Acetate [cytosol] + Sodium [cytosol] | several | - | WP_084430901.1 | -
Adenine transport via proton symport (reversible) (periplasm) | Adenine [periplasm] + H+ [periplasm] ⇌ Adenine [cytosol] + H+ [cytosol] | several | - | WP_084424595.1 | -
2-oxoglutarate reversible transport via symport (periplasm) | 2-Oxoglutarate [periplasm] + H+ [periplasm] ⇌ 2-Oxoglutarate [cytosol] + H+ [cytosol] | several | - | WP_084424684.1 or WP_084434044.1 | -
D-alanyl-D-alanine (DalaDala) transport via ABC system (periplasm) | ATP [cytosol] + H2O [cytosol] + D-Alanyl-D-alanine [periplasm] → ADP [cytosol] + D-Alanyl-D-alanine [cytosol] + H+ [cytosol] + Phosphate [cytosol] | several | - | (WP_033385197.1 and WP_033391268.1 and WP_084427596.1 and WP_084427598.1 and WP_084434277.1) or (WP_033385197.1 and WP_063751060.1 and WP_084427596.1 and WP_084427598.1 and WP_084434277.1) or (WP_033385197.1 and WP_084427596.1 and WP_084427598.1 and WP_084430827.1 and WP_084434277.1) or (WP_033391268.1 and WP_084427596.1 and WP_084427598.1 and WP_084430826.1 and WP_084434277.1) or (WP_063751060.1 and WP_084427596.1 and WP_084427598.1 and WP_084430826.1 and WP_084434277.1) or (WP_084425002.1 and WP_084425787.1 and WP_084429285.1 and WP_084431155.1 and WP_084431156.1) or (WP_084425226.1 and WP_084429285.1 and WP_084431155.1 and WP_084431156.1 and WP_084433246.1) or (WP_084425787.1 and WP_084429285.1 and WP_084431155.1 and WP_084431156.1 and WP_084433246.1) or (WP_084429285.1 and WP_084430828.1 and WP_084431155.1 and WP_084431156.1 and WP_084433246.1) | -
Allantoin transport in via proton symport (periplasm) | Allantoin [periplasm] + H+ [periplasm] ⇌ Allantoin [cytosol] + H+ [cytosol] | several | - | WP_084433299.1 | -
L-arginine transport via ABC system (periplasm) | ATP [cytosol] + H2O [cytosol] + L-Arginine [periplasm] → ADP [cytosol] + L-Arginine [cytosol] + H+ [cytosol] + Phosphate [cytosol] | several | 3.6.3.21 | WP_051895232.1 and WP_084428183.1 | -
Arginine/agmatine antiport (periplasm) | Agmatine [cytosol] + L-Arginine [periplasm] ⇌ L-Arginine [cytosol] + Agmatine [periplasm] | several | - | WP_084432875.1 | -
L-ascorbate transport via PEP:Pyr PTS (periplasm) | Phosphoenolpyruvate [cytosol] + L-Ascorbate [periplasm] → L-ascorbate-6-phosphate [cytosol] + Pyruvate [cytosol] | several | - | - | -
Pyruvate reversible transport via proton symport (periplasm) | H+ [periplasm] + Pyruvate [periplasm] ⇌ H+ [cytosol] + Pyruvate [cytosol] | several | - | WP_084430901.1 | -
L-asparagine reversible transport via proton symport (periplasm) | L-Asparagine [periplasm] + H+ [periplasm] ⇌ L-Asparagine [cytosol] + H+ [cytosol] | several | - | WP_084431045.1 | -
Aspartate transport via proton symport (2 H) (periplasm) | L-Aspartate [periplasm] + 2 H+ [periplasm] → L-Aspartate [cytosol] + 2 H+ [cytosol] | several | - | WP_033392282.1 | -
Butyrate transport via proton symport, reversible (periplasm) | Butyrate (n-C4:0) [periplasm] + H+ [periplasm] ⇌ Butyrate (n-C4:0) [cytosol] + H+ [cytosol] | several | - | WP_084430901.1 | -
Butyrate transport via sodium symport (periplasm) | Butyrate (n-C4:0) [periplasm] + Sodium [periplasm] → Butyrate (n-C4:0) [cytosol] + Sodium [cytosol] | several | - | WP_084430901.1 | -
Benzoate transport in via proton symport (periplasm) | H+ [periplasm] + Benzoate [periplasm] → H+ [cytosol] + Benzoate [cytosol] | several | - | WP_033392282.1 or WP_084430257.1 | -
Calcium transport via ABC system (periplasm) | ATP [cytosol] + H2O [cytosol] + Calcium [periplasm] → ADP [cytosol] + Calcium [cytosol] + H+ [cytosol] + Phosphate [cytosol] | several | 3.6.3.8 | WP_084429608.1 | -
Cellobiose transport via PEPPyr PTS | Phosphoenolpyruvate [cytosol] + Cellobiose [extracellular space] → Pyruvate [cytosol] + 6pgg c [cytosol] | several | - | - | -
L-Cysteinylglycine (Cys-Gly) transport via ABC system (periplasm) | ATP [cytosol] + H2O [cytosol] + Cys-Gly [periplasm] → ADP [cytosol] + Cys-Gly [cytosol] + H+ [cytosol] + Phosphate [cytosol] | several | - | (WP_033385197.1 and WP_033391268.1 and WP_084427596.1 and WP_084427598.1 and WP_084434277.1) or (WP_033385197.1 and WP_063751060.1 and WP_084427596.1 and WP_084427598.1 and WP_084434277.1) or (WP_033385197.1 and WP_084427596.1 and WP_084427598.1 and WP_084430827.1 and WP_084434277.1) or (WP_033391268.1 and WP_084427596.1 and WP_084427598.1 and WP_084430826.1 and WP_084434277.1) or (WP_063751060.1 and WP_084427596.1 and WP_084427598.1 and WP_084430826.1 and WP_084434277.1) | -
Choline transport via ABC system (periplasm) | ATP [cytosol] + H2O [cytosol] + Choline [periplasm] → ADP [cytosol] + Choline [cytosol] + H+ [cytosol] + Phosphate [cytosol] | several | - | WP_084433519.1 and WP_084433520.1 and WP_084433521.1 | -
L-carnitine transport via ABC system (periplasm) | ATP [cytosol] + H2O [cytosol] + L-Carnitine [periplasm] → ADP [cytosol] + L-Carnitine [cytosol] + H+ [cytosol] + Phosphate [cytosol] | several | - | WP_084433519.1 and WP_084433520.1 and WP_084433521.1 | -
L-carnitine outward transport (H+ antiport) | L-Carnitine [periplasm] + H+ [periplasm] ⇌ L-Carnitine [cytosol] + H+ [cytosol] | several | - | - | -
D-alanine transport in via proton symport (periplasm) | D-Alanine [periplasm] + H+ [periplasm] → D-Alanine [cytosol] + H+ [cytosol] | several | - | - | -
D-lactate transport via proton symport (periplasm) | H+ [periplasm] + D-Lactate [periplasm] ⇌ H+ [cytosol] + D-Lactate [cytosol] | several | - | WP_084434383.1 | -
Fatty-acid--CoA ligase (butanoate transport via vectoral Co-A coupling) | ATP [cytosol] + CoA [cytosol] + Butyrate (n-C4:0) [periplasm] + H+ [periplasm] → AMP [cytosol] + Butanoyl-CoA [cytosol] + H+ [cytosol] + Diphosphate [cytosol] | several | - | WP_084430198.1 | -
Iron (II) transport via ABC system (GTP) (periplasm) | GTP [cytosol] + H2O [cytosol] + Fe2+ [periplasm] → Fe2+ [cytosol] + GDP [cytosol] + H+ [cytosol] + Phosphate [cytosol] | several | - | WP_084434448.1 | -
Iron (III) transport via ABC system (GTP) (periplasm) | GTP [cytosol] + H2O [cytosol] + Fe3+ [periplasm] → Fe3+ [cytosol] + GDP [cytosol] + H+ [cytosol] + Phosphate [cytosol] | several | - | WP_084434448.1 | -
Enterochelin transport2 via ABC system periplasm | ATP [cytosol] + Enterochelin [cytosol] + H2O [cytosol] → ADP [cytosol] + H+ [cytosol] + Phosphate [cytosol] + Enterochelin [periplasm] | several | - | WP_084427990.1 | -
Enterochelin transport (secretion) | Enterochelin [cytosol] + H+ [periplasm] → H+ [cytosol] + Enterochelin [periplasm] | several | - | WP_084425708.1 or WP_084434539.1 | -
Fumarate transport via proton symport (2 H) (periplasm) | Fumarate [periplasm] + 2 H+ [periplasm] → Fumarate [cytosol] + 2 H+ [cytosol] | several | - | WP_033392282.1 | -
D-galactose transport via ABC system (periplasm) | ATP [cytosol] + H2O [cytosol] + D-Galactose [periplasm] → ADP [cytosol] + D-Galactose [cytosol] + H+ [cytosol] + Phosphate [cytosol] | several | 3.6.3.17 | (WP_033392078.1 and WP_084425038.1 and WP_084425039.1 and WP_084425619.1) or (WP_033392078.1 and WP_084425038.1 and WP_084425039.1 and WP_084432553.1) | -
D-galactose transport in via proton symport (periplasm) | D-Galactose [periplasm] + H+ [periplasm] → D-Galactose [cytosol] + H+ [cytosol] | several | - | WP_084425397.1 or WP_084429372.1 | -
D-glucose transport via ABC system (periplasm) | ATP [cytosol] + H2O [cytosol] + D-Glucose [periplasm] → ADP [cytosol] + D-Glucose [cytosol] + H+ [cytosol] + Phosphate [cytosol] | several | 3.6.3.17 | WP_084423952.1 and WP_084424314.1 and WP_084429828.1 and WP_084434724.1 | -
D-gluconate transport via proton symport, reversible (periplasm) | D-Gluconate [periplasm] + H+ [periplasm] ⇌ D-Gluconate [cytosol] + H+ [cytosol] | several | - | WP_033389375.1 or WP_084434356.1 | -
D-glucose transport in via proton symport (periplasm) | D-Glucose [periplasm] + H+ [periplasm] → D-Glucose [cytosol] + H+ [cytosol] | several | - | WP_084425397.1 or WP_084429372.1 | -
D-glucuronate transport via proton symport, reversible (periplasm) | D-Glucuronate [periplasm] + H+ [periplasm] ⇌ D-Glucuronate [cytosol] + H+ [cytosol] | several | - | WP_084425599.1 | -
Glycolate transport via proton symport, reversible (periplasm) | Glycolate [periplasm] + H+ [periplasm] ⇌ Glycolate [cytosol] + H+ [cytosol] | several | - | WP_084434383.1 | -
Glycolate transport via sodium symport (periplasm) | Glycolate [periplasm] + Sodium [periplasm] → Glycolate [cytosol] + Sodium [cytosol] | several | - | WP_084430901.1 | -
Glycerol transport via channel (periplasm) | Glycerol [cytosol] ⇌ Glycerol [periplasm] | several | - | WP_033384403.1 (can also be spontaneous) | -
Guanosine transport in via proton symport (periplasm) | Guanosine [periplasm] + H+ [periplasm] → Guanosine [cytosol] + H+ [cytosol] | several | - | - | -
H2O transport via diffusion (periplasm) | H2O [periplasm] ⇌ H2O [cytosol] | several | - | none (spontaneous) | -
Hexanoate transport via proton symport, reversible (periplasm) | H+ [periplasm] + Hexanoate (n-C6:0) [periplasm] ⇌ H+ [cytosol] + Hexanoate (n-C6:0) [cytosol] | several | - | - | -
L-histidine transport via ABC system (periplasm) | ATP [cytosol] + H2O [cytosol] + L-Histidine [periplasm] → ADP [cytosol] + H+ [cytosol] + L-Histidine [cytosol] + Phosphate [cytosol] | several | 3.6.3.21 | WP_051895232.1 and WP_084428183.1 | -
L-idonate transport via proton symport, reversible (periplasm) | H+ [periplasm] + L-Idonate [periplasm] ⇌ H+ [cytosol] + L-Idonate [cytosol] | several | 3.6.3 | WP_033389375.1 | -
L-isoleucine transport via ABC system (periplasm) | ATP [cytosol] + H2O [cytosol] + L-Isoleucine [periplasm] → ADP [cytosol] + H+ [cytosol] + L-Isoleucine [cytosol] + Phosphate [cytosol] | several | - | (WP_033383152.1 and WP_033383153.1 and WP_033383155.1 and WP_084428519.1 and WP_084430968.1) or (WP_033383152.1 and WP_084427336.1 and WP_084427338.1 and WP_084428519.1 and WP_084430967.1) or (WP_033383153.1 and WP_033383155.1 and WP_051895411.1 and WP_084428519.1 and WP_084434250.1) | -
L-isoleucine reversible transport via proton symport (periplasm) | H+ [periplasm] + L-Isoleucine [periplasm] ⇌ H+ [cytosol] + L-Isoleucine [cytosol] | several | - | - | -
Na+/myo-inositol symporter (periplasm) | Myo-Inositol [periplasm] + Sodium [periplasm] → Myo-Inositol [cytosol] + Sodium [cytosol] | several | - | WP_084430464.1 | -
Lactose transport via proton aniport (periplasm) | Lactose [cytosol] + H+ [periplasm] → H+ [cytosol] + Lactose [periplasm] | several | - | WP_084425538.1 or WP_084425676.1 | -
L-lactate reversible transport via proton symport (periplasm) | H+ [periplasm] + L-Lactate [periplasm] ⇌ H+ [cytosol] + L-Lactate [cytosol] | several | - | WP_084434383.1 | -
D-Malate transport via proton symport (2 H) (periplasm) | 2 H+ [periplasm] + D-Malate [periplasm] → 2 H+ [cytosol] + D-Malate [cytosol] | several | - | WP_033392282.1 | -
Malate transport via proton symport (2 H) (periplasm) | 2 H+ [periplasm] + L-Malate [periplasm] → 2 H+ [cytosol] + L-Malate [cytosol] | several | - | WP_033392282.1 | -
Manganese (Mn+2) transport in via proton symport (periplasm) | H+ [periplasm] + Mn2+ [periplasm] → H+ [cytosol] + Mn2+ [cytosol] | several | - | WP_084433847.1 | -
Oxaloacetate transport via proton symport 2 H  periplasm | 2 H+ [periplasm] + Oxaloacetate [periplasm] → 2 H+ [cytosol] + Oxaloacetate [cytosol] | several | - | WP_033392282.1 or WP_084432659.1 | -
Orotate transport via proton symport (2 H) (periplasm) | 2 H+ [periplasm] + Orotate [periplasm] → 2 H+ [cytosol] + Orotate [cytosol] | several | - | WP_033392282.1 | -
Phosphatidate transport via ABC system (n-C18:0, periplasm) | ATP [cytosol] + H2O [cytosol] + 1,2-dioctadecanoyl-sn-glycerol 3-phosphate [cytosol] → ADP [cytosol] + H+ [cytosol] + Phosphate [cytosol] + 1,2-dioctadecanoyl-sn-glycerol 3-phosphate [periplasm] | several | - | WP_084424838.1 | -
Phenylacetic acid transport via sodium symport MSF | Sodium [periplasm] + Phenylacetic acid [periplasm] ⇌ Sodium [cytosol] + Phenylacetic acid [cytosol] | several | - | - | -
Phosphatidylethanolamine transport via ABC system (n-C12:0, periplasm) | ATP [cytosol] + H2O [cytosol] + Phosphatidylethanolamine (didodecanoyl, n-C12:0) [cytosol] → ADP [cytosol] + H+ [cytosol] + Phosphate [cytosol] + Phosphatidylethanolamine (didodecanoyl, n-C12:0) [periplasm] | several | - | WP_084424838.1 | -
Phosphatidylethanolamine transport via ABC system (n-C14:0, periplasm) | ATP [cytosol] + H2O [cytosol] + Phosphatidylethanolamine (ditetradecanoyl, n-C14:0) [cytosol] → ADP [cytosol] + H+ [cytosol] + Phosphate [cytosol] + Phosphatidylethanolamine (ditetradecanoyl, n-C14:0) [periplasm] | several | - | WP_084424838.1 | -
Phosphatidylethanolamine transport via ABC system (n-C14:1, periplasm) | ATP [cytosol] + H2O [cytosol] + Phosphatidylethanolamine (ditetradec-7-enoyl, n-C14:1) [cytosol] → ADP [cytosol] + H+ [cytosol] + Phosphate [cytosol] + Phosphatidylethanolamine (ditetradec-7-enoyl, n-C14:1) [periplasm] | several | - | WP_084424838.1 | -
Phosphatidylethanolamine transport via ABC system (n-C16:0, periplasm) | ATP [cytosol] + H2O [cytosol] + Phosphatidylethanolamine (dihexadecanoyl, n-C16:0) [cytosol] → ADP [cytosol] + H+ [cytosol] + Phosphate [cytosol] + Phosphatidylethanolamine (dihexadecanoyl, n-C16:0) [periplasm] | several | - | WP_084424838.1 | -
Phosphatidylethanolamine transport via ABC system (n-C16:1, periplasm) | ATP [cytosol] + H2O [cytosol] + Phosphatidylethanolamine (dihexadec-9enoyl, n-C16:1) [cytosol] → ADP [cytosol] + H+ [cytosol] + Phosphate [cytosol] + Phosphatidylethanolamine (dihexadec-9enoyl, n-C16:1) [periplasm] | several | - | WP_084424838.1 | -
Phosphatidylethanolamine transport via ABC system (n-C18:0, periplasm) | ATP [cytosol] + H2O [cytosol] + Phosphatidylethanolamine (dioctadecanoyl, n-C18:0) [cytosol] → ADP [cytosol] + H+ [cytosol] + Phosphate [cytosol] + Phosphatidylethanolamine (dioctadecanoyl, n-C18:0) [periplasm] | several | - | WP_084424838.1 | -
Phosphatidylethanolamine transport via ABC system (n-C18:1, periplasm) | ATP [cytosol] + H2O [cytosol] + Phosphatidylethanolamine (dioctadec-11-enoyl, n-C18:1) [cytosol] → ADP [cytosol] + H+ [cytosol] + Phosphate [cytosol] + Phosphatidylethanolamine (dioctadec-11-enoyl, n-C18:1) [periplasm] | several | - | WP_084424838.1 | -
Phosphatidylglycerol transport via ABC system (n-C12:0, periplasm) | ATP [cytosol] + H2O [cytosol] + Phosphatidylglycerol (didodecanoyl, n-C12:0) [cytosol] → ADP [cytosol] + H+ [cytosol] + Phosphate [cytosol] + Phosphatidylglycerol (didodecanoyl, n-C12:0) [periplasm] | several | - | WP_084424838.1 | -
Phosphatidylglycerol transport via ABC system (n-C14:0, periplasm) | ATP [cytosol] + H2O [cytosol] + Phosphatidylglycerol (ditetradecanoyl, n-C14:0) [cytosol] → ADP [cytosol] + H+ [cytosol] + Phosphate [cytosol] + Phosphatidylglycerol (ditetradecanoyl, n-C14:0) [periplasm] | several | - | WP_084424838.1 | -
Phosphatidylglycerol transport via ABC system (n-C14:1, periplasm) | ATP [cytosol] + H2O [cytosol] + Phosphatidylglycerol (ditetradec-7-enoyl, n-C14:1) [cytosol] → ADP [cytosol] + H+ [cytosol] + Phosphate [cytosol] + Phosphatidylglycerol (ditetradec-7-enoyl, n-C14:1) [periplasm] | several | - | WP_084424838.1 | -
Phosphatidylglycerol transport via ABC system (n-C16:0, periplasm) | ATP [cytosol] + H2O [cytosol] + Phosphatidylglycerol (dihexadecanoyl, n-C16:0) [cytosol] → ADP [cytosol] + H+ [cytosol] + Phosphate [cytosol] + Phosphatidylglycerol (dihexadecanoyl, n-C16:0) [periplasm] | several | - | WP_084424838.1 | -
Phosphatidylglycerol transport via ABC system (n-C16:1, periplasm) | ATP [cytosol] + H2O [cytosol] + Phosphatidylglycerol (dihexadec-9-enoyl, n-C16:1) [cytosol] → ADP [cytosol] + H+ [cytosol] + Phosphate [cytosol] + Phosphatidylglycerol (dihexadec-9-enoyl, n-C16:1) [periplasm] | several | - | WP_084424838.1 | -
Phosphatidylglycerol transport via ABC system (n-C18:0, periplasm) | ATP [cytosol] + H2O [cytosol] + Phosphatidylglycerol (dioctadecanoyl, n-C18:0) [cytosol] → ADP [cytosol] + H+ [cytosol] + Phosphate [cytosol] + Phosphatidylglycerol (dioctadecanoyl, n-C18:0) [periplasm] | several | - | WP_084424838.1 | -
Phosphatidylglycerol transport via ABC system (n-C18:1, periplasm) | ATP [cytosol] + H2O [cytosol] + Phosphatidylglycerol (dioctadec-11-enoyl, n-C18:1) [cytosol] → ADP [cytosol] + H+ [cytosol] + Phosphate [cytosol] + Phosphatidylglycerol (dioctadec-11-enoyl, n-C18:1) [periplasm] | several | - | WP_084424838.1 | -
Phosphatidylglycerophosphate transport via ABC system (n-C16:0, periplasm) | ATP [cytosol] + H2O [cytosol] + Phosphatidylglycerophosphate (dihexadecanoyl, n-C16:0) [cytosol] → ADP [cytosol] + H+ [cytosol] + Phosphate [cytosol] + Phosphatidylglycerophosphate (dihexadecanoyl, n-C16:0) [periplasm] | several | - | WP_084424838.1 | -
Protoheme transport via ABC system (periplasm) | ATP [cytosol] + H2O [cytosol] + Protoheme [cytosol] → ADP [cytosol] + H+ [cytosol] + Phosphate [cytosol] + Protoheme [periplasm] | several | 3.6.3.41 | - | -
Phosphate transport in via three Na+ symporter (periplasm) | 3 Sodium [periplasm] + Phosphate [periplasm] → 3 Sodium [cytosol] + Phosphate [cytosol] | several | - | - | -
Inorganic diphosphatase (one proton translocation) (periplasm) | H2O [cytosol] + Diphosphate [cytosol] → 2 Phosphate [cytosol] + H+ [periplasm] | several | 3.6.1.1 | WP_084427743.1 | -
L-proline transport via ABC system (periplasm) | ATP [cytosol] + H2O [cytosol] + L-Proline [periplasm] → ADP [cytosol] + H+ [cytosol] + Phosphate [cytosol] + L-Proline [cytosol] | several | - | WP_084433519.1 and WP_084433520.1 and WP_084433521.1 | -
L-Prolinylglycine (Pro-Gly) transport via ABC system (periplasm) | ATP [cytosol] + H2O [cytosol] + L-Prolinylglycine [periplasm] → ADP [cytosol] + H+ [cytosol] + Phosphate [cytosol] + L-Prolinylglycine [cytosol] | several | - | (WP_033385197.1 and WP_033391268.1 and WP_084427596.1 and WP_084427598.1 and WP_084434277.1) or (WP_033385197.1 and WP_063751060.1 and WP_084427596.1 and WP_084427598.1 and WP_084434277.1) or (WP_033385197.1 and WP_084427596.1 and WP_084427598.1 and WP_084430827.1 and WP_084434277.1) or (WP_033391268.1 and WP_084427596.1 and WP_084427598.1 and WP_084430826.1 and WP_084434277.1) or (WP_063751060.1 and WP_084427596.1 and WP_084427598.1 and WP_084430826.1 and WP_084434277.1) | -
Putrescine transport via ABC system (periplasm) | ATP [cytosol] + H2O [cytosol] + Putrescine [periplasm] → ADP [cytosol] + H+ [cytosol] + Phosphate [cytosol] + Putrescine [cytosol] | several | 3.6.3.31 | WP_084431305.1 | -
Putrescine transport in via proton symport | H+ [periplasm] + Putrescine [periplasm] → H+ [cytosol] + Putrescine [cytosol] | several | - | WP_051896591.1 | -
P XYLtpp | P-methyltoluene [periplasm] ⇌ P-methyltoluene [cytosol] | several | - | - | -
Pyruvate transport via sodium symport | Sodium [periplasm] + Pyruvate [periplasm] → Sodium [cytosol] + Pyruvate [cytosol] | several | - | WP_084430901.1 | -
Quinate transport (periplasm) | Quinate [periplasm] ⇌ Quinate [cytosol] | several | - | - | -
D-ribose transport via ABC system (periplasm) | ATP [cytosol] + H2O [cytosol] + D-Ribose [periplasm] → ADP [cytosol] + H+ [cytosol] + Phosphate [cytosol] + D-Ribose [cytosol] | several | 3.6.3.17 | WP_084430395.1 or (WP_033392078.1 and WP_084425038.1 and WP_084425619.1) or (WP_084430790.1 and WP_084433365.1 and WP_084434515.1) or (WP_033392078.1 and WP_084425038.1 and WP_084425039.1 and WP_084425619.1) or (WP_033392078.1 and WP_084425038.1 and WP_084425039.1 and WP_084432553.1) | -
Salmochelin S4 transport via ABC system periplasm | ATP [cytosol] + H2O [cytosol] + Salmochelin-S4 [cytosol] → ADP [cytosol] + H+ [cytosol] + Phosphate [cytosol] + Salmochelin-S4 [periplasm] | several | - | WP_084427990.1 | -
Salicin transport via PEPPyr  periplasm | Phosphoenolpyruvate [cytosol] + Salicin [periplasm] → Pyruvate [cytosol] + Salicin 6-phosphate [cytosol] | several | - | - | -
Shikimate transport in via proton symport (periplasm) | H+ [periplasm] + Shikimate [periplasm] → H+ [cytosol] + Shikimate [cytosol] | several | - | WP_084430289.1 or WP_084431288.1 | -
D Tartrate facilitated transport periplasm | D-tartrate [periplasm] ⇌ D-tartrate [cytosol] | several | - | - | -
Uracil transport in via proton symport (periplasm) | H+ [periplasm] + Uracil [periplasm] → H+ [cytosol] + Uracil [cytosol] | several | - | WP_033387053.1 | -
Urea transport via facilitate diffusion (periplasm) | Urea [periplasm] ⇌ Urea [cytosol] | several | - | WP_033384403.1 | -
L-valine transport via ABC system (periplasm) | ATP [cytosol] + H2O [cytosol] + L-Valine [periplasm] → ADP [cytosol] + H+ [cytosol] + Phosphate [cytosol] + L-Valine [cytosol] | several | - | (WP_033383152.1 and WP_033383153.1 and WP_033383155.1 and WP_084428519.1 and WP_084430968.1) or (WP_033383152.1 and WP_084427336.1 and WP_084427338.1 and WP_084428519.1 and WP_084430967.1) or (WP_033383153.1 and WP_033383155.1 and WP_051895411.1 and WP_084428519.1 and WP_084434250.1) | -
L-valine reversible transport via proton symport (periplasm) | H+ [periplasm] + L-Valine [periplasm] ⇌ H+ [cytosol] + L-Valine [cytosol] | several | - | - | -
Vanillinproton symport transport | H+ [periplasm] + Vanillin [periplasm] ⇌ H+ [cytosol] + Vanillin [cytosol] | several | - | - | -
Xanthosine transport via proton symport (periplasm) | H+ [periplasm] + Xanthosine [periplasm] ⇌ H+ [cytosol] + Xanthosine [cytosol] | several | - | - | -
L-arabinose transport via proton symport (periplasm) | L-Arabinose [periplasm] + H+ [periplasm] ⇌ L-Arabinose [cytosol] + H+ [cytosol] | several | - | WP_084433545.1 | -
L-arabinose transport via proton antiport (periplasm) | L-Arabinose [cytosol] + H+ [periplasm] → H+ [cytosol] + L-Arabinose [periplasm] | several | - | WP_084425538.1 | -
Citrate transport via succinate antiport (periplasm) | Succinate [cytosol] + Citrate [periplasm] → Citrate [cytosol] + Succinate [periplasm] | several | - | WP_084425181.1 | -
Succinate transport via proton symport (2 H) (periplasm) | 2 H+ [periplasm] + Succinate [periplasm] → 2 H+ [cytosol] + Succinate [cytosol] | several | - | WP_033392282.1 | -
L-cysteine uptake via ABC system (periplasm) | ATP [cytosol] + H2O [cytosol] + L-Cysteine [periplasm] → ADP [cytosol] + L-Cysteine [cytosol] + H+ [cytosol] + Phosphate [cytosol] | several | 3.6.3.21 | WP_051895232.1 and WP_084428183.1 and WP_084433451.1 | -
L-cysteine export via facilitated transport | L-Cysteine [cytosol] → L-Cysteine [periplasm] | several | - | WP_084432170.1 | -
D-arabinose transport via proton symport (periplasm) | H+ [periplasm] + D Arabinose [periplasm] → H+ [cytosol] + D Arabinose [cytosol] | several | - | WP_084433545.1 | -
D-arabinose transport via proton antiport (periplasm) | H+ [periplasm] + D Arabinose [cytosol] → H+ [cytosol] + D Arabinose [periplasm] | several | - | WP_084425538.1 or WP_084431073.1 | -
Glutathione export via ABC system (cytoplasm to periplasm) | ATP [cytosol] + Reduced glutathione [cytosol] + H2O [cytosol] → ADP [cytosol] + H+ [cytosol] + Phosphate [cytosol] + Reduced glutathione [periplasm] | several | - | WP_084433734.1 | -
Reduced glutathione via ABC system (periplasm) | ATP [cytosol] + H2O [cytosol] + Reduced glutathione [periplasm] → ADP [cytosol] + Reduced glutathione [cytosol] + H+ [cytosol] + Phosphate [cytosol] | several | - | WP_033387509.1 and WP_033391271.1 and WP_084427978.1 and WP_084434276.1 | -
L-lysine transport via ABC system (periplasm) | ATP [cytosol] + H2O [cytosol] + L-Lysine [periplasm] → ADP [cytosol] + H+ [cytosol] + L-Lysine [cytosol] + Phosphate [cytosol] | several | 3.6.3.21 | WP_051895232.1 and WP_084428183.1 | -
L-lysine transport out via proton antiport (cytoplasm to periplasm) | L-Lysine [cytosol] + H+ [periplasm] → H+ [cytosol] + L-Lysine [periplasm] | several | - | WP_084428592.1 | -
Melibiose transport in via symport (periplasm) | H+ [periplasm] + Melibiose [periplasm] → H+ [cytosol] + Melibiose [cytosol] | several | - | - | -
Melibiose transport in via antiport (periplasm) | Melibiose [cytosol] + H+ [periplasm] → H+ [cytosol] + Melibiose [periplasm] | several | - | WP_084425538.1 | -
L-threonine transport via ABC system (periplasm) | ATP [cytosol] + H2O [cytosol] + L-Threonine [periplasm] → ADP [cytosol] + H+ [cytosol] + Phosphate [cytosol] + L-Threonine [cytosol] | several | - | (WP_033383152.1 and WP_033383153.1 and WP_033383155.1 and WP_084428519.1 and WP_084430968.1) or (WP_033383153.1 and WP_033383155.1 and WP_051895411.1 and WP_084428519.1 and WP_084434250.1) | -
L-threonine efflux transport via proton antiport (periplasm) | L-Threonine [cytosol] + H+ [periplasm] → H+ [cytosol] + L-Threonine [periplasm] | several | - | WP_033381196.1 or WP_084432659.1 | -

Genes: WP_084434044.1, WP_084432434.1, WP_084434715.1, WP_033389375.1, WP_084424480.1, WP_033392282.1, WP_084430901.1, WP_084424595.1, WP_084424684.1, WP_033385197.1, WP_033391268.1, WP_084427596.1, WP_084427598.1, WP_084434277.1, WP_063751060.1, WP_084430827.1, WP_084430826.1, WP_084425002.1, WP_084425787.1, WP_084429285.1, WP_084431155.1, WP_084431156.1, WP_084425226.1, WP_084433246.1, WP_084430828.1, WP_084433299.1, WP_084433545.1, WP_084425538.1, WP_051895232.1, WP_084428183.1, WP_084432875.1, WP_084431045.1, WP_084430257.1, WP_084429608.1, WP_084433519.1, WP_084433520.1, WP_084433521.1, WP_084425181.1, WP_084433451.1, WP_084432170.1, WP_084431073.1, WP_084434383.1, WP_084430198.1, WP_084434448.1, WP_084427990.1, WP_084425708.1, WP_084434539.1, WP_033392078.1, WP_084425038.1, WP_084425039.1, WP_084425619.1, WP_084432553.1, WP_084425397.1, WP_084429372.1, WP_084423952.1, WP_084424314.1, WP_084429828.1, WP_084434724.1, WP_084434356.1, WP_084425599.1, WP_033384403.1, WP_084433734.1, WP_033387509.1, WP_033391271.1, WP_084427978.1, WP_084434276.1, WP_033383152.1, WP_033383153.1, WP_033383155.1, WP_084428519.1, WP_084430968.1, WP_084427336.1, WP_084427338.1, WP_084430967.1, WP_051895411.1, WP_084434250.1, WP_084430464.1, WP_084425676.1, WP_084428592.1, WP_084433847.1, WP_084432659.1, WP_084424838.1, WP_084427743.1, WP_084431305.1, WP_051896591.1, WP_084430395.1, WP_084430790.1, WP_084433365.1, WP_084434515.1, WP_084430289.1, WP_084431288.1, WP_033381196.1, WP_033387053.1

Subsystem: Transport, Inner Membrane